Isopentenyl diphosphate biosynthesis via DXP pathway in Metabacillus sediminilitoris

Class: Isoprenoid biosynthesis. Proteins placed by automatic annotation (unreviewed entries).

Sub-pathway: isopentenyl diphosphate from 1-deoxy-D-xylulose 5-phosphate
Step 1 of 6: 1-deoxy-D-xylulose-5-phosphate reductoisomerase (EC 1.1.1.267). Genes: dxr (E6W99_00990, A0A4V3WG54)
  2-C-methyl-D-erythritol 4-phosphate + NADP(+) = 1-deoxy-D-xylulose 5-phosphate + NADPH + H(+) [RHEA:13717]
Step 2 of 6: 2-C-methyl-D-erythritol 4-phosphate cytidylyltransferase (EC 2.7.7.60). Genes: ispD (E6W99_22260, A0A4S4BMW1)
  2-C-methyl-D-erythritol 4-phosphate + CTP + H(+) = 4-CDP-2-C-methyl-D-erythritol + diphosphate [RHEA:13429]
Step 3 of 6: 4-(cytidine 5'-diphospho)-2-C-methyl-D-erythritol kinase (EC 2.7.1.148). Genes: ispE (E6W99_22810, A0A4S4BME6)
  4-CDP-2-C-methyl-D-erythritol + ATP = 4-CDP-2-C-methyl-D-erythritol 2-phosphate + ADP + H(+) [RHEA:18437]
Step 4 of 6: 2-C-methyl-D-erythritol 2,4-cyclodiphosphate synthase (EC 4.6.1.12). Genes: ispF (E6W99_22255, A0A4S4BN28)
  4-CDP-2-C-methyl-D-erythritol 2-phosphate = 2-C-methyl-D-erythritol 2,4-cyclic diphosphate + CMP [RHEA:23864]
Step 5 of 6: (E)-4-hydroxy-3-methylbut-2-enyl-diphosphate synthase (flavodoxin) (EC 1.17.7.3). Genes: ispG (E6W99_09525, A0A4S4BZA5)
  (2E)-4-hydroxy-3-methylbut-2-enyl diphosphate + oxidized [flavodoxin] + H2O + 2 H(+) = 2-C-methyl-D-erythritol 2,4-cyclic diphosphate + reduced [flavodoxin] [RHEA:43604]
Step 6 of 6: 4-hydroxy-3-methylbut-2-enyl diphosphate reductase (EC 1.17.7.4). Genes: ispH (E6W99_09580, A0A4S4BZB4)
  isopentenyl diphosphate + 2 oxidized [2Fe-2S]-[ferredoxin] + H2O = (2E)-4-hydroxy-3-methylbut-2-enyl diphosphate + 2 reduced [2Fe-2S]-[ferredoxin] + 2 H(+) [RHEA:24488]
  dimethylallyl diphosphate + 2 oxidized [2Fe-2S]-[ferredoxin] + H2O = (2E)-4-hydroxy-3-methylbut-2-enyl diphosphate + 2 reduced [2Fe-2S]-[ferredoxin] + 2 H(+) [RHEA:24825]
